Aqcoe7G131800 targets
Aquilegia coerulea, PlantRegMap

Method: promoter scan with the factor's binding motif, no further support

Genes with the motif in their promoter (376):
Aqcoe7G431400, Aqcoe4G287600, Aqcoe7G026500, Aqcoe1G203200, Aqcoe2G363800, Aqcoe1G039400, Aqcoe2G384700, Aqcoe1G337400, Aqcoe7G400800, Aqcoe2G040000, Aqcoe6G037200, Aqcoe3G039600, Aqcoe7G084900, Aqcoe4G286200, Aqcoe4G242300, Aqcoe2G249300, Aqcoe5G237700, Aqcoe3G348800, Aqcoe6G150100, Aqcoe5G109200, Aqcoe3G246400, Aqcoe7G297300, Aqcoe1G314900, Aqcoe7G007200, Aqcoe6G220000,
Aqcoe7G301000, Aqcoe3G410900, Aqcoe4G269700, Aqcoe1G456900, Aqcoe4G281100, Aqcoe1G138900, Aqcoe3G105800, Aqcoe5G243400, Aqcoe1G364100, Aqcoe6G105500, Aqcoe5G200500, Aqcoe7G206100, Aqcoe1G115300, Aqcoe5G196100, Aqcoe6G190000, Aqcoe6G211200, Aqcoe7G145100, Aqcoe7G310800, Aqcoe6G262400, Aqcoe5G186200, Aqcoe1G332700, Aqcoe6G238300, Aqcoe1G113300, Aqcoe3G348900, Aqcoe6G301000,
Aqcoe1367s0001, Aqcoe6G241400, Aqcoe1G484100, Aqcoe1G056000, Aqcoe2G342700, Aqcoe4G139100, Aqcoe1G214800, Aqcoe6G040200, Aqcoe7G240200, Aqcoe1212s0001, Aqcoe5G054100, Aqcoe5G307300, Aqcoe2G276300, Aqcoe3G341300, Aqcoe7G377400, Aqcoe1G180600, Aqcoe3G114000, Aqcoe7G244100, Aqcoe6G139900, Aqcoe3G044600, Aqcoe2G164900, Aqcoe1G057400, Aqcoe4G235500, Aqcoe7G013700, Aqcoe7G069700,
Aqcoe6G267200, Aqcoe2G434600, Aqcoe5G095500, Aqcoe2G373800, Aqcoe7G256800, Aqcoe6G146800, Aqcoe7G152600, Aqcoe3G129700, Aqcoe6G273600, Aqcoe5G055500, Aqcoe5G415900, Aqcoe6G155000, Aqcoe7G240600, Aqcoe5G390700, Aqcoe5G325300, Aqcoe7G317600, Aqcoe1G069800, Aqcoe3G199000, Aqcoe5G432700, Aqcoe4G265700, Aqcoe2G368600, Aqcoe6G185000, Aqcoe2G379700, Aqcoe1G314100, Aqcoe5G217400,
Aqcoe1G296900, Aqcoe7G402600, Aqcoe1G236500, Aqcoe6G081900, Aqcoe5G276200, Aqcoe5G329500, Aqcoe1G431000, Aqcoe6G072500, Aqcoe5G384600, Aqcoe2G424200, Aqcoe7G000300, Aqcoe2G010900, Aqcoe5G310000, Aqcoe3G269700, Aqcoe2G281200, Aqcoe5G438400, Aqcoe2G404700, Aqcoe3G130100, Aqcoe2G040100, Aqcoe7G404400, Aqcoe3G310300, Aqcoe4G194900, Aqcoe5G170200, Aqcoe6G259000, Aqcoe5G030400,
Aqcoe5G010500, Aqcoe1G487500, Aqcoe2G424500, Aqcoe5G467300, Aqcoe3G196700, Aqcoe2G036000, Aqcoe3G042900, Aqcoe7G417700, Aqcoe1G456800, Aqcoe7G404500, Aqcoe3G229400, Aqcoe6G142600, Aqcoe5G338000, Aqcoe1G363700, Aqcoe5G455600, Aqcoe1G483100, Aqcoe5G388300, Aqcoe7G098200, Aqcoe5G022800, Aqcoe4G250400, Aqcoe4G061200, Aqcoe2G222800, Aqcoe6G042800, Aqcoe4G128600, Aqcoe5G150300,
Aqcoe1G002300, Aqcoe6G134400, Aqcoe3G404000, Aqcoe4G299100, Aqcoe6G099600, Aqcoe6G313400, Aqcoe3G197600, Aqcoe1G094300, Aqcoe5G055600, Aqcoe2G327900, Aqcoe6G076000, Aqcoe1G225800, Aqcoe7G264300, Aqcoe0082s0004, Aqcoe4G236600, Aqcoe3G047200, Aqcoe5G057800, Aqcoe3G420200, Aqcoe7G065700, Aqcoe7G055500, Aqcoe7G017500, Aqcoe2G423600, Aqcoe1G404800, Aqcoe6G044100, Aqcoe7G355300,
Aqcoe3G369000, Aqcoe7G329500, Aqcoe2G410300, Aqcoe1G421500, Aqcoe6G162000, Aqcoe3G418100, Aqcoe1G208500, Aqcoe2G100500, Aqcoe6G314000, Aqcoe1G103200, Aqcoe1G139500, Aqcoe5G455700, Aqcoe1G082500, Aqcoe4G252500, Aqcoe4G223300, Aqcoe3G173900, Aqcoe2G389400, Aqcoe7G160900, Aqcoe3G268400, Aqcoe3G060000, Aqcoe2G215500, Aqcoe3G225900, Aqcoe3G273300, Aqcoe1G312900, Aqcoe5G137700,
Aqcoe3G416500, Aqcoe1G100900, Aqcoe1G401300, Aqcoe7G374600, Aqcoe2G404600, Aqcoe6G054700, Aqcoe3G119300, Aqcoe3G401700, Aqcoe0018s0011, Aqcoe1G418500, Aqcoe2G218300, Aqcoe2G310100, Aqcoe6G171500, Aqcoe1G289100, Aqcoe6G141900, Aqcoe1G205200, Aqcoe2G030900, Aqcoe2G120900, Aqcoe4G029300, Aqcoe5G338200, Aqcoe4G186400, Aqcoe1G129800, Aqcoe6G197800, Aqcoe1G400800, Aqcoe1G111200,
Aqcoe1G151300, Aqcoe0014s0004, Aqcoe4G261200, Aqcoe1G321500, Aqcoe2G034100, Aqcoe5G219500, Aqcoe4G154900, Aqcoe6G293600, Aqcoe5G231100, Aqcoe2G373900, Aqcoe5G339300, Aqcoe5G190400, Aqcoe0017s0005, Aqcoe2G410200, Aqcoe7G011100, Aqcoe3G398400, Aqcoe7G267600, Aqcoe3G186500, Aqcoe7G191600, Aqcoe3G286500, Aqcoe3G085100, Aqcoe1G158200, Aqcoe1G165000, Aqcoe3G311200, Aqcoe5G416000,
Aqcoe1G139200, Aqcoe2G329300, Aqcoe1G092000, Aqcoe7G423400, Aqcoe1G040300, Aqcoe5G227300, Aqcoe5G193200, Aqcoe7G348300, Aqcoe2G225600, Aqcoe1G180200, Aqcoe7G343900, Aqcoe2G418100, Aqcoe6G115800, Aqcoe7G125400, Aqcoe5G127300, Aqcoe5G425100, Aqcoe2G230800, Aqcoe7G218300, Aqcoe1G397500, Aqcoe1G468000, Aqcoe5G126200, Aqcoe4G056200, Aqcoe3G228700, Aqcoe7G267800, Aqcoe6G111900,
Aqcoe6G292700, Aqcoe7G253300, Aqcoe6G216900, Aqcoe1G252900, Aqcoe1G438900, Aqcoe6G176200, Aqcoe2G109000, Aqcoe1G143800, Aqcoe2G401300, Aqcoe2G052900, Aqcoe6G111400, Aqcoe3G063400, Aqcoe2G160100, Aqcoe4G226500, Aqcoe2G242000, Aqcoe7G328600, Aqcoe7G032400, Aqcoe5G150500, Aqcoe5G367200, Aqcoe1G044900, Aqcoe3G373500, Aqcoe4G077100, Aqcoe3G257400, Aqcoe1G131000, Aqcoe4G041800,
Aqcoe4G291600, Aqcoe6G128000, Aqcoe6G005800, Aqcoe1G076300, Aqcoe5G334900, Aqcoe3G280400, Aqcoe1G308200, Aqcoe5G057400, Aqcoe6G260400, Aqcoe1G080800, Aqcoe6G253000, Aqcoe6G313500, Aqcoe5G153000, Aqcoe1G260700, Aqcoe6G097600, Aqcoe4G072000, Aqcoe6G060200, Aqcoe3G299000, Aqcoe7G010800, Aqcoe6G208000, Aqcoe2G353500, Aqcoe4G116600, Aqcoe6G019300, Aqcoe5G042700, Aqcoe5G001400,
Aqcoe2G104200, Aqcoe1G011800, Aqcoe4G298000, Aqcoe1G030600, Aqcoe3G341100, Aqcoe4G047900, Aqcoe1G474200, Aqcoe2G341500, Aqcoe7G023200, Aqcoe1G405900, Aqcoe3G158600, Aqcoe5G265600, Aqcoe3G398600, Aqcoe6G042700, Aqcoe6G037100, Aqcoe3G043500, Aqcoe5G175900, Aqcoe4G001200, Aqcoe7G048700, Aqcoe5G186100, Aqcoe2G202800, Aqcoe3G208600, Aqcoe1G086300, Aqcoe0026s0001, Aqcoe5G207500,
Aqcoe3G401600, Aqcoe2G245300, Aqcoe1G439700, Aqcoe4G004000, Aqcoe1G413900, Aqcoe1G010400, Aqcoe3G198900, Aqcoe3G025700, Aqcoe1G207400, Aqcoe6G146700, Aqcoe4G240200, Aqcoe6G319900, Aqcoe4G073100, Aqcoe5G245400, Aqcoe4G302500, Aqcoe4G311500, Aqcoe6G191400, Aqcoe5G473900, Aqcoe7G392500, Aqcoe3G149600, Aqcoe2G141600, Aqcoe5G081500, Aqcoe1G270800, Aqcoe4G180400, Aqcoe1G349200,
Aqcoe5G282400
